Glutathione metabolism in Buttiauxella izardii

Class: Sulfur metabolism. Proteins placed by automatic annotation (unreviewed entries).

Member: glutathione gamma-glutamate hydrolase (EC 3.4.19.13); gamma-glutamyltransferase (EC 2.3.2.2). Genes: D6029_12390 (A0A3A5JW90)
  glutathione + H2O = L-cysteinylglycine + L-glutamate [RHEA:28807]
  an N-terminal (5-L-glutamyl)-[peptide] + an alpha-amino acid = 5-L-glutamyl amino acid + an N-terminal L-alpha-aminoacyl-[peptide] [RHEA:23904]
  an S-substituted glutathione + H2O = an S-substituted L-cysteinylglycine + L-glutamate [RHEA:59468]
